A KEGG organism pathway
Organism: Pungitius pungitius (ninespine stickleback) (Eukaryotes > Animals > Fishes > other Teleostei)
Derived from the reference map by orthology, which does not show that the pathway is active here.

Reaction sequence 1
Step 1: D-Mannose => D-Mannose 6-phosphate. ATP + D-Mannose <=> ADP + D-Mannose 6-phosphate (R01326, EC 2.7.1.1). Catalysed by hexokinase: 119215861, 119217882, hk2 (119225108), hk1 (119226579), 119226591.
Step 2: D-Mannose 6-phosphate <=> D-Mannose 1-phosphate (R01818, EC 5.4.2.8). Catalysed by phosphomannomutase: pmm2 (119218398), pmm1 (119220656).
Step 3: D-Mannose 1-phosphate => GDP-mannose. GTP + D-Mannose 1-phosphate <=> Diphosphate + GDP-mannose (R00885, EC 2.7.7.13). Catalysed by mannose-1-phosphate guanylyltransferase: gmppaa (119229078), gmppb (119230117).

Further reactions
D-Fructose 6-phosphate <=> D-Mannose 6-phosphate. D-Mannose 6-phosphate <=> D-Fructose 6-phosphate (R00772, EC 5.3.1.8). Catalysed by mannose-6-phosphate isomerase: mpi (119195628).
GDP-mannose => GDP-4-dehydro-6-deoxy-D-mannose. GDP-mannose <=> GDP-4-dehydro-6-deoxy-D-mannose + H2O (R00888, EC 4.2.1.47). Catalysed by GDPmannose 4,6-dehydratase: gmds (119216511).
D-Fructose => D-Fructose 6-phosphate. ATP + D-Fructose <=> ADP + D-Fructose 6-phosphate (R00760, EC 2.7.1.1). Catalysed by hexokinase: 119215861, 119217882, hk2, hk1, 119226591.
D-Fructose 6-phosphate => D-Fructose 1,6-bisphosphate. ATP + D-Fructose 6-phosphate <=> ADP + D-Fructose 1,6-bisphosphate (R00756, EC 2.7.1.11). Catalysed by 6-phosphofructokinase 1: pfkmb (119194308), pfkpa (119198607), 119209679, pfkma (119222351), pfkla (119228672).
D-Fructose 1,6-bisphosphate => D-Fructose 6-phosphate. D-Fructose 1,6-bisphosphate + H2O <=> D-Fructose 6-phosphate + Orthophosphate (R00762, EC 3.1.3.11). Catalysed by fructose-1,6-bisphosphatase I: fbp1a (119224902), fbp2 (119224904), 119227055.
D-Fructose 1,6-bisphosphate <=> D-Glyceraldehyde 3-phosphate. D-Fructose 1,6-bisphosphate <=> Glycerone phosphate + D-Glyceraldehyde 3-phosphate (R01068, EC 4.1.2.13). Catalysed by fructose-bisphosphate aldolase, class I: aldob (119210193), aldoab (119212657), aldocb (119215450), aldoca (119218769), 119219981.
D-Glyceraldehyde 3-phosphate <=> Glycerone phosphate (R01015, EC 5.3.1.1). Catalysed by triosephosphate isomerase (TIM): tpi1b (119197274).
beta-D-Fructose 2,6-bisphosphate => D-Fructose 6-phosphate. beta-D-Fructose 2,6-bisphosphate + H2O <=> D-Fructose 6-phosphate + Orthophosphate (R00763, EC 3.1.3.46). Catalysed by 6-phosphofructo-2-kinase / fructose-2,6-biphosphatase 3: pfkfb3 (119211361); fructose-2,6-bisphosphatase: tigara (119196168), tigarb (119210386); 6-phosphofructo-2-kinase / fructose-2,6-biphosphatase 1: 119222236, pfkfb1 (119223777); 6-phosphofructo-2-kinase / fructose-2,6-biphosphatase 2: 119222228, pfkfb2b (119229669); 6-phosphofructo-2-kinase / fructose-2,6-biphosphatase 4: pfkfb4b (119229456), 119229591.
D-Fructose => D-Fructose 1-phosphate. ATP + D-Fructose <=> ADP + D-Fructose 1-phosphate (R00866, EC 2.7.1.3). Catalysed by ketohexokinase: khk (119230067).
D-Fructose 1-phosphate <=> Glycerone phosphate + D-Glyceraldehyde (R02568, EC 4.1.2.13). Catalysed by fructose-bisphosphate aldolase, class I: aldob, aldoab, aldocb, aldoca, 119219981.
D-Glyceraldehyde => D-Glyceraldehyde 3-phosphate. ATP + D-Glyceraldehyde <=> ADP + D-Glyceraldehyde 3-phosphate (R01059, EC 2.7.1.28). Catalysed by triose/dihydroxyacetone kinase / FAD-AMP lyase (cyclizing): tkfc (119222924).
beta-D-Fructose 2,6-bisphosphate => beta-D-Fructose 6-phosphate. beta-D-Fructose 2,6-bisphosphate + H2O <=> beta-D-Fructose 6-phosphate + Orthophosphate (R02731, EC 3.1.3.46). Catalysed by 6-phosphofructo-2-kinase / fructose-2,6-biphosphatase 3: pfkfb3; fructose-2,6-bisphosphatase: tigara, tigarb.
D-Sorbitol <=> D-Fructose. D-Sorbitol + NAD+ <=> D-Fructose + NADH + H+ (R00875, EC 1.1.1.14). Catalysed by L-iditol 2-dehydrogenase: sord (119226384).
D-Sorbitol <=> alpha-D-Glucose. D-Sorbitol + NADP+ <=> alpha-D-Glucose + NADPH + H+ (R01787, EC 1.1.1.21). Catalysed by aldehyde reductase: 119211081.
alpha-D-Glucose <=> D-Fructose (R00878, EC 5.3.1.5). Catalysed by xylose isomerase: 119197709.
L-Fucose => L-Fucose 1-phosphate. ATP + L-Fucose <=> ADP + L-Fucose 1-phosphate (R03161, EC 2.7.1.52). Catalysed by fucokinase: 119195810.
L-Fucose 1-phosphate <=> GDP-L-fucose. GTP + L-Fucose 1-phosphate <=> Diphosphate + GDP-L-fucose (R01951, EC 2.7.7.30). Catalysed by fucose-1-phosphate guanylyltransferase: fpgt (119216720).
L-Fucose => L-Fucono-1,5-lactone. L-Fucose + NAD+ <=> L-Fucono-1,5-lactone + NADH + H+ (R08926, EC 1.1.1.122). Catalysed by D-threo-aldose 1-dehydrogenase: hsd17b14 (119220381).
L-Fuconate => 2-Dehydro-3-deoxy-L-fuconate. L-Fuconate <=> 2-Dehydro-3-deoxy-L-fuconate + H2O (R03688, EC 4.2.1.68). Catalysed by L-fuconate dehydratase: enosf1 (119198526).
alpha-L-Fucopyranose <=> beta-L-Fucopyranose (R10764, EC 5.1.3.29). Catalysed by L-fucose mutarotase: fuom (119214596).

This pathway is Fructose and mannose metabolism - Pungitius pungitius (ninespine stickleback).
KEGG pathway ppug00051
Class: Metabolism > Carbohydrate metabolism

Modules complete in this genome
GDP-Man biosynthesis, Man => GDP-Man (M01015)
GDP-Man biosynthesis, Fru-6P => GDP-Man (M01000)
